prostaglandin biosynthetic pathway
Chlorocebus sabaeus, Rat Genome Database Pathway Ontology annotations

Those metabolic reactions involved in the synthesis of prostaglandins - a class of eicosanoid prostanoids with several members, exerting a range of important functions in the immune and cardiovascular systems.

Identifier: PW:0001532
Parent terms: is a prostaglandin metabolic pathway; is a prostanoid biosynthetic pathway
Evidence codes: ISO sequence orthology

Genes annotated directly (10):
- HPGDS (hematopoietic prostaglandin D synthase): ISO PMID:22679221
- PTGES3 (prostaglandin E synthase 3): ISO PMID:22679221
- PTGES2 (prostaglandin E synthase 2): ISO PMID:22679221
- AKR1C3 (aldo-keto reductase family 1 member C3): ISO PMID:12432932
- LOC103218526 (carbonyl reductase [NADPH] 1): ISO PMID:12432932
- PTGDS (prostaglandin D2 synthase): ISO PMID:22679221
- PTGES (prostaglandin E synthase): ISO PMID:22679221
- LOC103226928 (aldo-keto reductase family 1 member B1): ISO PMID:23747692
- PRXL2B (peroxiredoxin like 2B): ISO PMID:18006499
- AKR1A1 (aldo-keto reductase family 1 member A1): ISO PMID:23747692
